Hydrogen sulfide biosynthesis in Paenibacillus apii

Class: Sulfur metabolism. Proteins placed by automatic annotation (unreviewed entries).

Sub-pathway: sulfite from sulfate
Step 1 of 3: sulfate adenylyltransferase (EC 2.7.7.4). Genes: sat (G5B47_23830, A0A6M1PZ39)
  sulfate + ATP + H(+) = adenosine 5'-phosphosulfate + diphosphate [RHEA:18133]

Sub-pathway: hydrogen sulfide from sulfite (NADPH route)
Step 1 of 1: assimilatory sulfite reductase (NADPH) (EC 1.8.1.2). Genes: cysI (G5B47_00290, A0A6M1PKJ8)
  hydrogen sulfide + 3 NADP(+) + 3 H2O = sulfite + 3 NADPH + 4 H(+) [RHEA:13801]
